Organism: Methylogaea oryzae. Proteins placed by automatic annotation (unreviewed entries).

Sub-pathway: D-fructose 6-phosphate from D-ribulose 5-phosphate and formaldehyde
Step 1 of 2: 3-hexulose-6-phosphate synthase (EC 4.1.2.43). Genes: MoryE10_07570 (A0A8D5AHC9)
  D-ribulose 5-phosphate + formaldehyde = D-arabino-hex-3-ulose 6-phosphate [RHEA:25201]

Pathway: formaldehyde assimilation via RuMP pathway (one-carbon metabolism) in Methylogaea oryzae.
